Organism: Borreliella garinii PBr. Proteins placed by automatic annotation (unreviewed entries).

Sub-pathway: (S)-lactate from pyruvate
Step 1 of 1: L-lactate dehydrogenase (EC 1.1.1.27). Genes: ldh (BGAPBR_0087, B7XTH4)
  (S)-lactate + NAD(+) = pyruvate + NADH + H(+) [RHEA:23444]

Pathway: pyruvate fermentation to lactate (fermentation) in Borreliella garinii PBr.
